MapMan bin: Photosynthesis > photophosphorylation > photosystem II > assembly > assembly factor (LPA3)
Species: Oryza sativa Japonica Group
Database: MapMan bin assignment (MapMan store resource 541)
Identifier: 1.1.1.3.3
Parent bin: Photosynthesis > photophosphorylation > photosystem II > assembly

Genes assigned to this bin (1):
- LOC4328085 (protein LPA3)
